Acarbose and validamycin biosynthesis - Pectobacterium parmentieri RNS 08-42-1A
KEGG pathway ppar00525
Organism: Pectobacterium parmentieri RNS 08-42-1A (Prokaryotes > Bacteria > Enterobacteria > Pectobacterium)
Derived from the reference map by orthology, which does not show that the pathway is active here.
Class: Metabolism > Biosynthesis of other secondary metabolites

Reactions
D-Glucose 1-phosphate => dTDP-glucose. dTTP + D-Glucose 1-phosphate <=> Diphosphate + dTDP-glucose (R02328, EC 2.7.7.24). Catalysed by glucose-1-phosphate thymidylyltransferase: A8F97_03585.
dTDP-glucose => dTDP-4-oxo-6-deoxy-D-glucose. dTDP-glucose <=> dTDP-4-oxo-6-deoxy-D-glucose + H2O (R06513, EC 4.2.1.46). Catalysed by dTDP-glucose 4,6-dehydratase: A8F97_20490.
